A KEGG organism pathway
Organism: Bacteroides nordii (Prokaryotes > Bacteria > Bacteroidota > Bacteroides)
Genes are placed on KEGG's reference pathway by orthology. The organism may not use every step.

## Genes
* K8P02_17575: M15 family metallopeptidase [K08641; EC 3.4.13.22]
* K8P02_20615: D-alanine--D-alanine ligase [K01921; EC 6.3.2.4]
* K8P02_00845: bifunctional UDP-N-acetylmuramoyl-tripeptide:D-alanyl-D-alanine ligase/alanine racemase [K01798; EC 5.1.1.1, 6.3.2.10]
* K8P02_20475: UDP-N-acetylmuramoyl-tripeptide--D-alanyl-D-alanine ligase [K01929; EC 6.3.2.10]
* mraY (K8P02_19740): phospho-N-acetylmuramoyl-pentapeptide-transferase [K01000; EC 2.7.8.13]
* murG (K8P02_19725): undecaprenyldiphospho-muramoylpentapeptide beta-N-acetylglucosaminyltransferase [K02563; EC 2.4.1.227]

This pathway is Vancomycin resistance - Bacteroides nordii.
KEGG pathway bno01502
Class: Human Diseases > Drug resistance: antimicrobial
